Gastric acid secretion - Crocuta crocuta (spotted hyena)
KEGG pathway ccru04971
Organism: Crocuta crocuta (spotted hyena) (Eukaryotes > Animals > Mammals > Carnivora)
Derived from the reference map by orthology, which does not show that the pathway is active here.
Only part of this genome's gene assignments is listed here.
Class: Organismal Systems > Digestive system

Interactions and regulation (reference wiring, genes placed by orthology):
Key: -> activation, -| inhibition, => induced expression, =| repressed expression, --- binding, -+- dissociation, ..> indirect effect, -/- lost interaction, ... state change.
Acetylcholine -> CHRM3
CHRM3 -> 144227671 [GNAQ]
144227671 [GNAQ] -> PLCB1 group (PLCB1, PLCB4, PLCB3, PLCB2)
PLCB1 group -> D-myo-Inositol 1,4,5-trisphosphate
D-myo-Inositol 1,4,5-trisphosphate -> ITPR1/ITPR2
Diacylglycerol -> PLCB1 group; PRKCA/PRKCB/PRKCG
PRKCA/PRKCB/PRKCG -> EZR (phosphorylation)
EZR --- ACTG1/ACTB
Calcium cation -> CALML4 group (CALML4, CALM3, CALM2, CALM1, 144226929 [CALM], 144226930 [CALM], 144237282 [CALM])
CALML4 group -> CAMK2D group (CAMK2D, CAMK2B, CAMK2A, CAMK2G); MYLK3 group (MYLK3, MYLK, MYLK2, MYLK4)
SST -> SSTR2
SSTR2 -> GNAI1/GNAI3/GNAI2
GNAI1/GNAI3/GNAI2 -| ADCY1 group (ADCY1, ADCY2, ADCY3, ADCY4, ADCY5, ADCY6, ADCY7, ADCY8, ADCY9)
ADCY1 group -> 3',5'-Cyclic AMP
3',5'-Cyclic AMP -> PRKACA/PRKACB
3',5'-Cyclic AMP -> KCNQ1; KCNJ1/KCNJ2/KCNJ10 (indirect effect)
PRKACA/PRKACB -> EZR (phosphorylation)
Histamine -> HRH2
HRH2 -> 144243261 [GNAS]
144243261 [GNAS] -> ADCY1 group

Genes:
MYLK3 (144221014): myosin-light-chain kinase [K00907; EC 2.7.11.18]
MYLK (144234338): myosin-light-chain kinase [K00907; EC 2.7.11.18]
MYLK2 (144235801): myosin-light-chain kinase [K00907; EC 2.7.11.18]
MYLK4 (144236393): myosin-light-chain kinase [K00907; EC 2.7.11.18]
ATP1B2 (144217274): sodium/potassium-transporting ATPase subunit beta [K01540]
ATP1B4 (144225104): sodium/potassium-transporting ATPase subunit beta [K01540]
ATP1B3 (144225499): sodium/potassium-transporting ATPase subunit beta [K01540]
ATP1B1 (144229694): sodium/potassium-transporting ATPase subunit beta [K01540]
ATP4A (144239595): H+/K+-exchanging ATPase subunit alpha [K01542; EC 7.2.2.19]
ATP4B (144223299): H+/K+-exchanging ATPase subunit beta [K01543; EC 7.2.2.19]
CALML4 (144217103): calmodulin [K02183]
CALM3 (144217460): calmodulin [K02183]
CALM2 (144219222): calmodulin [K02183]
144226929: calmodulin [K02183]
144226930: calmodulin [K02183]
144237282: calmodulin [K02183]
CALM1 (144245546): calmodulin [K02183]
PRKCA (144244983): classical protein kinase C alpha type [K02677; EC 2.7.11.13]
CHRM3 (144221427): muscarinic acetylcholine receptor M3 [K04131]
HRH2 (144225887): histamine receptor H2 [K04150]
SSTR2 (144225442): somatostatin receptor 2 [K04218]
PRKACA (144232647): protein kinase A [K04345; EC 2.7.11.11]
PRKACB (144237388): protein kinase A [K04345; EC 2.7.11.11]
CAMK2D (144224170): calcium/calmodulin-dependent protein kinase (CaM kinase) II [K04515; EC 2.7.11.17]
CAMK2B (144233014): calcium/calmodulin-dependent protein kinase (CaM kinase) II [K04515; EC 2.7.11.17]
CAMK2A (144235462): calcium/calmodulin-dependent protein kinase (CaM kinase) II [K04515; EC 2.7.11.17]
CAMK2G (144243437): calcium/calmodulin-dependent protein kinase (CaM kinase) II [K04515; EC 2.7.11.17]
GNAI1 (144218587): guanine nucleotide-binding protein G(i) subunit alpha [K04630]
GNAI3 (144232748): guanine nucleotide-binding protein G(i) subunit alpha [K04630]
GNAI2 (144242191): guanine nucleotide-binding protein G(i) subunit alpha [K04630]
144243261: neuroendocrine secretory protein 55-like [K04632]
144227671: guanine nucleotide-binding protein G(q) subunit alpha [K04634]
KCNK2 (144230945): potassium channel subfamily K member 2 [K04913]
KCNQ1 (144225872): potassium voltage-gated channel KQT-like subfamily member 1 [K04926]
ITPR1 (144231304): inositol 1,4,5-triphosphate receptor type 1 [K04958]
ITPR2 (144240273): inositol 1,4,5-triphosphate receptor type 2 [K04959]
KCNJ1 (144225316): potassium inwardly-rectifying channel subfamily J member 1 [K04995]
KCNJ2 (144245004): potassium inwardly-rectifying channel subfamily J member 2 [K04996]
KCNJ10 (144228288): potassium inwardly-rectifying channel subfamily J member 10 [K05003]
CFTR (144224928): cystic fibrosis transmembrane conductance regulator [K05031; EC 5.6.1.6]
SST (144223730): somatostatin [K05237]
ACTG1 (144224458): actin beta/gamma 1 [K05692]
ACTB (144227174): actin beta/gamma 1 [K05692]
SLC9A1 (144241143): solute carrier family 9 (sodium/hydrogen exchanger), member 1 [K05742]
PLCB1 (144219189): phosphatidylinositol phospholipase C, beta [K05858; EC 3.1.4.11]
PLCB4 (144219198): phosphatidylinositol phospholipase C, beta [K05858; EC 3.1.4.11]
PLCB3 (144227830): phosphatidylinositol phospholipase C, beta [K05858; EC 3.1.4.11]
PLCB2 (144231817): phosphatidylinositol phospholipase C, beta [K05858; EC 3.1.4.11]
EZR (144224230): ezrin [K08007]
ADCY1 (144232996): adenylate cyclase 1 [K08041; EC 4.6.1.1]
ADCY2 (144219446): adenylate cyclase 2 [K08042; EC 4.6.1.1]
ADCY3 (144239861): adenylate cyclase 3 [K08043; EC 4.6.1.1]
ADCY4 (144236771): adenylate cyclase 4 [K08044; EC 4.6.1.1]
ADCY5 (144234334): adenylate cyclase 5 [K08045; EC 4.6.1.1]
ADCY6 (144222713): adenylate cyclase 6 [K08046; EC 4.6.1.1]
ADCY7 (144220895): adenylate cyclase 7 [K08047; EC 4.6.1.1]
ADCY8 (144219891): adenylate cyclase 8 [K08048; EC 4.6.1.1]
ADCY9 (144230301): adenylate cyclase 9 [K08049; EC 4.6.1.1]
SLC4A2 (144229100): solute carrier family 4 (anion exchanger), member 2 [K13855]
CA2 (144237630): carbonic anhydrase 2 [K18245; EC 4.2.1.1]
PRKCB (144228651): classical protein kinase C beta type [K19662; EC 2.7.11.13]
PRKCG (144225799): classical protein kinase C gamma type [K19663; EC 2.7.11.13]
